Pentose phosphate pathway in Methanosarcina siciliae T4/M
Subsystem of KBase model GCF_000970085.1, a genome-scale metabolic model of Methanosarcina siciliae T4/M. It holds 4 reactions and 4 genes.
The model file names no subsystems; reactions are grouped by the subsystem or pathway that their identifiers have in BiGG, VMH, KEGG or MetaCyc, so a group may be only a fragment of its pathway.

1. D-ribose-5-phosphate aldose-ketose-isomerase (rxn00777_c0), EC 5.3.1.6
   ribose-5-phosphate <=> D-Ribulose5-phosphate  (cytosol)
   Genes: rpiA

2. D-arabino-hex-3-ulose-6-phosphate formaldehyde-lyase (D-ribulose-5-phosphate-forming) (rxn03643_c0), EC 4.1.2.43
   Formaldehyde + D-Ribulose5-phosphate <=> D-arabino-6-Phospho-hex-3-ulose  (cytosol)
   Genes: MSSIT_RS00250 and hxlA

3. ATP:D-ribose-5-phosphate diphosphotransferase (rxn00770_c0), EC 2.7.6.1
   ATP + ribose-5-phosphate <=> AMP + H+ + PRPP  (cytosol)
   Genes: MSSIT_RS15225

4. sedoheptulose-7-phosphate:D-glyceraldehyde-3-phosphate glyceronetransferase (rxn01333_c0), EC 2.2.1.2
   D-fructose-6-phosphate + D-Erythrose4-phosphate => Glyceraldehyde3-phosphate + Sedoheptulose7-phosphate  (cytosol)

Genes: rpiA, MSSIT_RS00250, hxlA, MSSIT_RS15225